MapMan bin: Cell cycle organisation
Species: Musa acuminata
Database: MapMan bin assignment (PLAZA 5.0)
Identifier: 13
Child terms with annotated genes: Cell cycle organisation > cell cycle control (164); Cell cycle organisation > DNA replication (91); Cell cycle organisation > mitosis and meiosis (169); Cell cycle organisation > cytokinesis (146); Cell cycle organisation > organellar DNA replication (39); Cell cycle organisation > organelle division (42); Cell cycle organisation > germline development (19)

Cell cycle organisation > cell cycle control (164):
Ma00_g01550 Ma01_g00480 Ma01_g05710 Ma01_g07530 Ma01_g10630 Ma01_g13740 Ma01_g15600 Ma01_g16000 Ma01_g16350 Ma02_g06460 Ma02_g07210 Ma02_g11050 Ma02_g12250 Ma02_g13560 Ma02_g13600 Ma02_g14480 Ma02_g18140 Ma02_g21050 Ma02_g22310 Ma02_g23370 Ma02_g24180 Ma02_g24220 Ma03_g00440 Ma03_g00920 Ma03_g03510
Ma03_g05970 Ma03_g06670 Ma03_g08900 Ma03_g12790 Ma03_g13410 Ma03_g16730 Ma03_g21420 Ma03_g21660 Ma03_g22120 Ma03_g26180 Ma03_g26540 Ma03_g27930 Ma03_g28080 Ma03_g32750 Ma04_g02480 Ma04_g04730 Ma04_g04740 Ma04_g05850 Ma04_g07080 Ma04_g10080 Ma04_g18530 Ma04_g20770 Ma04_g21130 Ma04_g21220 Ma04_g26880
Ma04_g27620 Ma04_g28130 Ma04_g30320 Ma04_g31150 Ma04_g31680 Ma04_g33070 Ma04_g35060 Ma05_g04600 Ma05_g05100 Ma05_g05360 Ma05_g06730 Ma05_g07730 Ma05_g12270 Ma05_g12330 Ma05_g12680 Ma05_g20150 Ma05_g20260 Ma05_g21490 Ma05_g21650 Ma05_g22860 Ma05_g24150 Ma05_g24290 Ma05_g25350 Ma05_g27690 Ma06_g00530
Ma06_g00930 Ma06_g03900 Ma06_g05640 Ma06_g06620 Ma06_g08750 Ma06_g09380 Ma06_g09810 Ma06_g11730 Ma06_g12600 Ma06_g13400 Ma06_g15500 Ma06_g18380 Ma06_g19290 Ma06_g19570 Ma06_g25610 Ma06_g28480 Ma06_g31840 Ma06_g33320 Ma06_g36000 Ma06_g36110 Ma06_g38550 Ma07_g02170 Ma07_g02780 Ma07_g05520 Ma07_g08250
Ma07_g09060 Ma07_g10370 Ma07_g12680 Ma07_g12780 Ma07_g20430 Ma07_g21470 Ma07_g22900 Ma07_g27610 Ma08_g00060 Ma08_g00400 Ma08_g00460 Ma08_g01060 Ma08_g02630 Ma08_g06630 Ma08_g08620 Ma08_g12330 Ma08_g13940 Ma08_g16240 Ma08_g24720 Ma08_g29220 Ma09_g06150 Ma09_g11720 Ma09_g11970 Ma09_g13350 Ma09_g14500
Ma09_g16500 Ma09_g19100 Ma09_g20520 Ma09_g21750 Ma09_g24100 Ma09_g24450 Ma09_g25050 Ma09_g27650 Ma09_g28820 Ma09_g30610 Ma10_g03500 Ma10_g05950 Ma10_g06050 Ma10_g07850 Ma10_g15050 Ma10_g15850 Ma10_g17270 Ma10_g18130 Ma10_g19270 Ma10_g19350 Ma10_g22090 Ma10_g24920 Ma10_g25020 Ma10_g28520 Ma10_g29350
Ma10_g29600 Ma10_g30180 Ma10_g31250 Ma11_g01270 Ma11_g02480 Ma11_g03070 Ma11_g07260 Ma11_g13810 Ma11_g15910 Ma11_g19750 Ma11_g20760 Ma11_g20900 Ma11_g21780 Ma11_g24250

Cell cycle organisation > DNA replication (91):
Ma04_g26020, Ma01_g16970, Ma11_g20700, Ma09_g22210, Ma06_g35210, Ma10_g22590, Ma07_g06370, Ma07_g04890, Ma02_g19630, Ma05_g23850, Ma10_g22640, Ma06_g02860, Ma07_g04480, Ma09_g03900, Ma05_g02730, Ma09_g25670, Ma04_g04850, Ma03_g23560, Ma06_g29300, Ma03_g21760, Ma09_g13080, Ma06_g34220, Ma09_g27530, Ma04_g31400, Ma10_g14040,
Ma06_g15460, Ma10_g16930, Ma04_g14340, Ma05_g24020, Ma11_g08040, Ma10_g30700, Ma07_g12150, Ma01_g17630, Ma08_g23060, Ma09_g25660, Ma08_g03300, Ma09_g17360, Ma06_g16220, Ma08_g21620, Ma02_g12500, Ma09_g27520, Ma06_g35730, Ma09_g09120, Ma01_g12240, Ma04_g14690, Ma02_g01960, Ma11_g07650, Ma01_g00040, Ma08_g31710, Ma03_g25800,
Ma02_g01410, Ma11_g24020, Ma05_g04440, Ma11_g11320, Ma01_g12750, Ma02_g02890, Ma06_g34830, Ma08_g26580, Ma07_g15020, Ma04_g34360, Ma00_g02630, Ma03_g04970, Ma05_g20270, Ma05_g24970, Ma02_g04040, Ma01_g20370, Ma05_g02710, Ma06_g02950, Ma04_g22700, Ma05_g26920, Ma09_g30920, Ma06_g05940, Ma03_g07630, Ma09_g03920, Ma03_g06060,
Ma04_g35300, Ma05_g03540, Ma07_g12950, Ma03_g17950, Ma05_g12340, Ma09_g27980, Ma10_g08030, Ma10_g24700, Ma03_g21860, Ma10_g10070, Ma03_g19880, Ma04_g16160, Ma10_g19360, Ma03_g06750, Ma08_g07610, Ma03_g02710

Cell cycle organisation > mitosis and meiosis (169):
Ma00_g02090, Ma00_g02630, Ma01_g05580, Ma01_g09880, Ma01_g11010, Ma01_g12970, Ma01_g15690, Ma01_g18210, Ma01_g19370, Ma01_g19490, Ma01_g19620, Ma01_g22470, Ma01_g23280, Ma02_g01410, Ma02_g03610, Ma02_g16150, Ma02_g17360, Ma02_g22530, Ma03_g01380, Ma03_g04140, Ma03_g04970, Ma03_g07080, Ma03_g08640, Ma03_g09930, Ma03_g11390,
Ma03_g17780, Ma03_g19430, Ma03_g20280, Ma03_g22320, Ma03_g29700, Ma04_g01090, Ma04_g09690, Ma04_g10920, Ma04_g12110, Ma04_g12750, Ma04_g12880, Ma04_g12890, Ma04_g14340, Ma04_g21400, Ma04_g22820, Ma04_g25280, Ma04_g26290, Ma04_g29390, Ma04_g31080, Ma04_g35410, Ma04_g35720, Ma04_g38130, Ma04_g39000, Ma05_g00480, Ma05_g00650,
Ma05_g01420, Ma05_g06860, Ma05_g13940, Ma05_g14190, Ma05_g17430, Ma05_g19390, Ma05_g20250, Ma05_g21740, Ma05_g22170, Ma05_g23830, Ma05_g24720, Ma05_g26390, Ma05_g26640, Ma05_g29350, Ma05_g30400, Ma05_g30430, Ma06_g01630, Ma06_g03180, Ma06_g04600, Ma06_g12770, Ma06_g13410, Ma06_g19160, Ma06_g19270, Ma06_g19540, Ma06_g29380,
Ma06_g29930, Ma06_g30720, Ma06_g31190, Ma06_g31220, Ma06_g31800, Ma06_g32000, Ma06_g32650, Ma06_g33260, Ma06_g35210, Ma06_g36420, Ma06_g36460, Ma06_g37590, Ma06_g38230, Ma07_g02960, Ma07_g03610, Ma07_g03760, Ma07_g04460, Ma07_g13670, Ma07_g14250, Ma07_g17920, Ma07_g21150, Ma07_g24200, Ma08_g01040, Ma08_g05140, Ma08_g07850,
Ma08_g08140, Ma08_g09050, Ma08_g11270, Ma08_g15780, Ma08_g17670, Ma08_g19480, Ma08_g19570, Ma08_g21930, Ma08_g25140, Ma08_g25230, Ma08_g25240, Ma08_g27560, Ma08_g31190, Ma08_g32560, Ma08_g33070, Ma09_g00130, Ma09_g02960, Ma09_g02970, Ma09_g03920, Ma09_g07000, Ma09_g07070, Ma09_g09100, Ma09_g09250, Ma09_g10510, Ma09_g12510,
Ma09_g12880, Ma09_g13200, Ma09_g14240, Ma09_g14880, Ma09_g14890, Ma09_g15330, Ma09_g16230, Ma09_g16310, Ma09_g18040, Ma09_g20810, Ma09_g23310, Ma09_g24830, Ma09_g27980, Ma09_g29800, Ma09_g31440, Ma10_g01970, Ma10_g05580, Ma10_g08030, Ma10_g08650, Ma10_g08800, Ma10_g10700, Ma10_g11540, Ma10_g12000, Ma10_g16600, Ma10_g18520,
Ma10_g23970, Ma10_g29080, Ma10_g29430, Ma11_g01410, Ma11_g02700, Ma11_g04450, Ma11_g06810, Ma11_g07040, Ma11_g08160, Ma11_g08180, Ma11_g11310, Ma11_g12350, Ma11_g18700, Ma11_g19850, Ma11_g20460, Ma11_g21790, Ma11_g22600, Ma11_g22610, Ma11_g24660

Cell cycle organisation > cytokinesis (146):
Ma00_g01280, Ma00_g03700, Ma01_g03390, Ma01_g04190, Ma01_g04930, Ma01_g05320, Ma01_g08220, Ma01_g11100, Ma01_g13820, Ma01_g16610, Ma01_g17220, Ma02_g01390, Ma02_g01900, Ma02_g07300, Ma02_g08930, Ma02_g09130, Ma02_g10320, Ma02_g14290, Ma02_g19450, Ma02_g20050, Ma02_g21170, Ma02_g21260, Ma02_g23500, Ma03_g06350, Ma03_g09590,
Ma03_g13940, Ma03_g14560, Ma03_g15010, Ma03_g17140, Ma03_g21250, Ma03_g24260, Ma03_g27060, Ma03_g28310, Ma03_g33120, Ma04_g00770, Ma04_g04000, Ma04_g04500, Ma04_g05430, Ma04_g05600, Ma04_g07300, Ma04_g08440, Ma04_g08780, Ma04_g09220, Ma04_g11630, Ma04_g12170, Ma04_g13050, Ma04_g14380, Ma04_g15590, Ma04_g22320, Ma04_g24460,
Ma04_g24650, Ma04_g26060, Ma04_g26860, Ma04_g28770, Ma04_g28820, Ma04_g35150, Ma04_g36480, Ma04_g39380, Ma05_g06270, Ma05_g06410, Ma05_g06610, Ma05_g07330, Ma05_g08950, Ma05_g09770, Ma05_g11080, Ma05_g11850, Ma06_g06060, Ma06_g06150, Ma06_g17410, Ma06_g21360, Ma06_g23230, Ma06_g24680, Ma06_g26000, Ma06_g28320, Ma06_g31530,
Ma06_g32970, Ma06_g33560, Ma06_g34790, Ma06_g35520, Ma06_g38480, Ma07_g01750, Ma07_g05530, Ma07_g06330, Ma07_g09500, Ma07_g10980, Ma07_g13510, Ma07_g17780, Ma07_g17790, Ma07_g25380, Ma07_g25520, Ma07_g25530, Ma07_g25540, Ma07_g28210, Ma08_g02070, Ma08_g03170, Ma08_g20050, Ma08_g20110, Ma08_g26100, Ma08_g28140, Ma08_g28430,
Ma08_g32080, Ma09_g00110, Ma09_g00140, Ma09_g00940, Ma09_g04230, Ma09_g05300, Ma09_g09750, Ma09_g10640, Ma09_g10680, Ma09_g18290, Ma09_g20020, Ma09_g22070, Ma09_g24210, Ma09_g24920, Ma09_g25870, Ma09_g26660, Ma09_g26750, Ma09_g27130, Ma09_g30720, Ma09_g31500, Ma10_g01690, Ma10_g04730, Ma10_g05650, Ma10_g06470, Ma10_g06480,
Ma10_g06650, Ma10_g07170, Ma10_g08630, Ma10_g09310, Ma10_g13060, Ma10_g21100, Ma10_g21940, Ma10_g27400, Ma11_g01600, Ma11_g02790, Ma11_g05910, Ma11_g06830, Ma11_g11040, Ma11_g14020, Ma11_g15720, Ma11_g15840, Ma11_g18080, Ma11_g19700, Ma11_g21510, Ma11_g23020, Ma11_g23550

Cell cycle organisation > organellar DNA replication (39):
Ma09_g07950, Ma02_g14920, Ma10_g21050, Ma06_g30800, Ma09_g29050, Ma01_g04980, Ma11_g12180, Ma07_g18360, Ma03_g20250, Ma08_g20610, Ma09_g31110, Ma09_g10200, Ma05_g07590, Ma07_g00640, Ma09_g12750, Ma08_g12550, Ma02_g04140, Ma09_g31120, Ma07_g02560, Ma04_g26150, Ma07_g10140, Ma10_g12880, Ma09_g22290, Ma05_g24160, Ma06_g10930,
Ma03_g27300, Ma09_g12740, Ma09_g12670, Ma05_g19180, Ma08_g17440, Ma03_g23130, Ma01_g22910, Ma10_g00830, Ma11_g16630, Ma11_g13640, Ma09_g10310, Ma02_g02690, Ma03_g30220, Ma07_g10550

Cell cycle organisation > organelle division (42):
Ma09_g04670 Ma05_g19090 Ma08_g10240 Ma01_g19890 Ma10_g07890 Ma10_g07900 Ma06_g14790 Ma03_g19580 Ma03_g14880 Ma01_g06400 Ma06_g07840 Ma05_g16890 Ma05_g12140 Ma04_g36170 Ma04_g38850 Ma02_g19540 Ma06_g15720 Ma04_g19840 Ma01_g09620 Ma10_g11880 Ma02_g05630 Ma01_g08580 Ma09_g25970 Ma07_g11740 Ma10_g07880
Ma11_g19430 Ma09_g06330 Ma10_g16090 Ma10_g21870 Ma00_g03850 Ma07_g14110 Ma11_g19170 Ma10_g29060 Ma08_g21170 Ma04_g23690 Ma05_g07900 Ma07_g03410 Ma02_g15120 Ma07_g06360 Ma08_g08490 Ma09_g23980 Ma02_g08690

Cell cycle organisation > germline development (19):
Ma08_g29640, Ma01_g07730, Ma08_g15310, Ma01_g12070, Ma08_g25180, Ma06_g05970, Ma03_g33710, Ma04_g20120, Ma09_g13050, Ma10_g18750, Ma03_g30200, Ma08_g04600, Ma04_g36780, Ma06_g27500, Ma02_g01260, Ma03_g32040, Ma03_g02120, Ma03_g03920, Ma02_g10670
